Nutrient uptake > phosphorus assimilation > phosphate uptake > phosphate transporter (PHO1)
Durio zibethinus, MapMan bin assignment (PLAZA 5.0)

Identifier: 25.3.2.2
Parent bin: Nutrient uptake > phosphorus assimilation > phosphate uptake

Genes assigned to this bin (8):
- Duzib212G0247
- Duzib151G0946
- Duzib052G0215
- Duzib248G0434
- Duzib147G1151
- Duzib251G0374
- Duzib268G1007
- Duzib251G0220
